# Sdk1
Organism: Mus musculus (translated from human by orthology)
Evidence: text mining, prediction, high-throughput screens or automatic expansion of pathway diagrams; not curated as such by hand
Identifier: Q3UH53
Protein name: Protein sidekick-1

Text-mined or predicted regulation:
- Transcription factors without a cited paper, each regulates transcription of Sdk1: Ahr, Arnt, Ascl1, Bach1, Bmal1, Clock, Esrra, Foxa2, Hif1a, Hsf1, Mafb, Mafg, Mafk, Myc, Myod1, Ncoa2, Ncoa3, Nme2, Nr2f1, Nr3c1, Pax8, Pdx1, Pou4f2, Pou5f1, Setdb1, Six2, Snai2, Sox11, Tp63, Znf143 [ReMap, DoRothEA confidence D]; Cebpa, E2f1, E2f4, Egr1, Esr1, Ets1, Foxa1, Foxp1, Gata2, Gata3, Hnf4a, Prdm14, Runx1, Stat1, Tal1, Znf263 [PAZAR, DoRothEA confidence D]; Ctcf, Fos, Mitf, Sox2, Tfap2c, Tp53 [PAZAR, ReMap, DoRothEA confidence B]